# Biosynthesis of various plant secondary metabolites - Arcobacter nitrofigilis
KEGG pathway ant00999
Organism: Arcobacter nitrofigilis (Prokaryotes > Bacteria > Campylobacterota > Arcobacter)
Derived from the reference map by orthology, which does not show that the pathway is active here.
Class: Metabolism > Biosynthesis of other secondary metabolites

[Reactions]
* L-Methionine => S-Adenosyl-L-methionine. Orthophosphate + Diphosphate + S-Adenosyl-L-methionine <=> ATP + L-Methionine + H2O (R00177, EC 2.5.1.6). Catalysed by S-adenosylmethionine synthetase: Arnit_0701.
* 3-Dehydroshikimate => 3,5-Dehydroshikimate. 3-Dehydroshikimate + NADP+ <=> 3,5-Dehydroshikimate + NADPH + H+ (R12885, EC 1.1.1.25). Catalysed by shikimate dehydrogenase: Arnit_1865.
